Pathway: Methane metabolism - Neomoorella carbonis
KEGG pathway ncj00680
Organism: Neomoorella carbonis (Prokaryotes > Bacteria > Clostridia > Neomoorella)
Genes are placed on KEGG's reference pathway by orthology. The organism may not use every step.
Only part of this genome's gene assignments is listed here.
Class: Metabolism > Energy metabolism

Methane is metabolized principally by methanotrophs and methanogens in the global carbon cycle. Methanotrophs consume methane as the only source of carbon, while methanogens produce methane as a metabolic byproduct. Methylotrophs, which are microorganisms that can obtain energy for growth by oxidizing one-carbon compounds, such as methanol and methane, are situated between methanotrophs and methanogens. Methanogens can obtain energy for growth by converting a limited number of substrates to methane under anaerobic conditions. Three types of methanogenic pathways are known: CO2 to methane, methanol to methane, and acetate to methane. Methanogens use 2-mercaptoethanesulfonate (CoM; coenzyme M) as the terminal methyl carrier in methanogenesis and have four enzymes for CoM biosynthesis. Coenzyme B-Coenzyme M heterodisulfide reductase (Hdr), requiring for the final reaction steps of methanogenic pathway, is divided into two types: cytoplasmic HdrABC in most methanogens and membrane-bound HdrED in Methanosarcina species. In methanotrophs and methyltrophs methane is oxidized to form formaldehyde, which is at the diverging point for further oxidation to CO2 for energy source and assimilation for biosynthesis. There are three pathways that convert formaldehyde to C2 or C3 compounds: serine pathway, ribulose monophosphate pathway, and xylulose monophosphate pathway. The first two pathways are found in prokaryotes and the third is found in yeast. As a special case of methylotrophs, various amines can be used as carbon sources in trimethylamine metabolism.

## Coenzyme M biosynthesis (module M00358, partly present)
(1) Phosphoenolpyruvate => (2R)-O-Phospho-3-sulfolactate. (2R)-O-Phospho-3-sulfolactate <=> Sulfite + Phosphoenolpyruvate (R07476, EC 4.4.1.19). Catalysed by phosphosulfolactate synthase: yitD (MCACP_01390).
(2) (2R)-O-Phospho-3-sulfolactate => (2R)-3-Sulfolactate. (2R)-O-Phospho-3-sulfolactate + H2O <=> (2R)-3-Sulfolactate + Orthophosphate (R05789, EC 3.1.3.71). Catalysed by 2-phosphosulfolactate phosphatase: comB (MCACP_01400).
(3) (2R)-3-Sulfolactate => 3-Sulfopyruvate. (2R)-3-Sulfolactate + NAD+ <=> 3-Sulfopyruvate + NADH + H+ (R07136, EC 1.1.1.37). Catalysed by malate dehydrogenase: mdh (MCACP_19830).
(4) 3-Sulfopyruvate => Sulfoacetaldehyde. Reaction R05774.
(5) Sulfoacetaldehyde => Coenzyme M. Reaction R09153.

## Serine biosynthesis, glycerate-3P => serine (module M00020, partly present)
(1) 3-Phospho-D-glycerate => 3-Phosphonooxypyruvate. 3-Phospho-D-glycerate + NAD+ <=> 3-Phosphonooxypyruvate + NADH + H+ (R01513, EC 1.1.1.95). Catalysed by D-3-phosphoglycerate dehydrogenase / 2-oxoglutarate reductase: serA (MCACP_00350), ghrB (MCACP_05660).
(2) 3-Phosphonooxypyruvate => O-Phospho-L-serine. Reaction R04173.
(3) O-Phospho-L-serine => L-Serine. O-Phospho-L-serine + H2O <=> L-Serine + Orthophosphate (R00582, EC 3.1.3.3). Catalysed by phosphoserine phosphatase: pspA (MCACP_12760).

## Formaldehyde assimilation, ribulose monophosphate pathway (module M00345, partly present)
(1) D-Ribulose 5-phosphate + Formaldehyde => D-arabino-Hex-3-ulose 6-phosphate. Reaction R05338.
(2) D-arabino-Hex-3-ulose 6-phosphate => D-Fructose 6-phosphate. Reaction R05339.
(3) D-Fructose 6-phosphate => D-Fructose 1,6-bisphosphate. ATP + D-Fructose 6-phosphate <=> ADP + D-Fructose 1,6-bisphosphate (R00756, EC 2.7.1.11). Catalysed by 6-phosphofructokinase 1: pfkA (MCACP_20650); ATP-dependent phosphofructokinase / diphosphate-dependent phosphofructokinase: pfp (MCACP_14280), pfkA2 (MCACP_19320).
(4) D-Fructose 1,6-bisphosphate <=> D-Glyceraldehyde 3-phosphate. D-Fructose 1,6-bisphosphate <=> Glycerone phosphate + D-Glyceraldehyde 3-phosphate (R01068, EC 4.1.2.13). Catalysed by fructose 1,6-bisphosphate aldolase/phosphatase: fbp (MCACP_25140); fructose-bisphosphate aldolase, class II: ydjI (MCACP_00260), fba (MCACP_27080).

## Further reactions
- Glycine => L-Serine. 5,10-Methylenetetrahydrofolate + Glycine + H2O <=> Tetrahydrofolate + L-Serine (R00945, EC 2.1.2.1). Catalysed by glycine hydroxymethyltransferase: glyA (MCACP_26940).
- 2-Phospho-D-glycerate <=> Phosphoenolpyruvate. 2-Phospho-D-glycerate <=> Phosphoenolpyruvate + H2O (R00658, EC 4.2.1.11). Catalysed by enolase 1/2/3: eno (MCACP_02810).
- Oxaloacetate => (S)-Malate. (S)-Malate + NAD+ <=> Oxaloacetate + NADH + H+ (R00342, EC 1.1.1.37). Catalysed by malate dehydrogenase: mdh.
- CO2 => Formylmethanofuran. Formylmethanofuran + 2 Oxidized ferredoxin + H2O <=> Methanofuran + 2 Reduced ferredoxin + CO2 + 2 H+ (R03015, EC 1.2.7.12). Catalysed by formylmethanofuran dehydrogenase subunit E: MCACP_20430.
- Coenzyme M 7-mercaptoheptanoylthreonine-phosphate heterodisulfide => Coenzyme B + Coenzyme M. Coenzyme B + Coenzyme M + 2 Oxidized ferredoxin <=> Coenzyme M 7-mercaptoheptanoylthreonine-phosphate heterodisulfide + 2 Reduced ferredoxin + 2 H+ (R11931, EC 1.8.7.3). Catalysed by heterodisulfide reductase subunit A2: ndhI_1 (MCACP_08580), hdrA (MCACP_13680), MCACP_20570; heterodisulfide reductase subunit B2: sdhE_1 (MCACP_08560); heterodisulfide reductase subunit C2: MCACP_08550, hdrC (MCACP_13700).
- Coenzyme M 7-mercaptoheptanoylthreonine-phosphate heterodisulfide => Coenzyme B + Coenzyme M. Coenzyme B + Coenzyme M + 2 Coenzyme F420 + 2 Reduced ferredoxin + 2 H+ <=> Coenzyme M 7-mercaptoheptanoylthreonine-phosphate heterodisulfide + 2 Reduced coenzyme F420 + 2 Oxidized ferredoxin (R11928, EC 1.8.98.4). Catalysed by heterodisulfide reductase subunit A2: ndhI_1, hdrA, MCACP_20570; heterodisulfide reductase subunit B2: sdhE_1; heterodisulfide reductase subunit C2: MCACP_08550, hdrC.
- Coenzyme M 7-mercaptoheptanoylthreonine-phosphate heterodisulfide => Coenzyme B + Coenzyme M. Coenzyme B + Coenzyme M + 2 Reduced ferredoxin + 2 H+ <=> Coenzyme M 7-mercaptoheptanoylthreonine-phosphate heterodisulfide + 2 Oxidized ferredoxin + 2 Hydrogen (R11943, EC 1.8.98.5). Catalysed by heterodisulfide reductase subunit A2: ndhI_1, hdrA, MCACP_20570; heterodisulfide reductase subunit B2: sdhE_1; heterodisulfide reductase subunit C2: MCACP_08550, hdrC; F420-non-reducing hydrogenase iron-sulfur subunit: mvhD (MCACP_13670).
- Coenzyme M 7-mercaptoheptanoylthreonine-phosphate heterodisulfide => Coenzyme B + Coenzyme M. Coenzyme B + Coenzyme M + 2 Reduced ferredoxin + 2 CO2 + 2 H+ <=> Coenzyme M 7-mercaptoheptanoylthreonine-phosphate heterodisulfide + 2 Oxidized ferredoxin + 2 Formate (R11944, EC 1.8.98.6). Catalysed by heterodisulfide reductase subunit A2: ndhI_1, hdrA, MCACP_20570; heterodisulfide reductase subunit B2: sdhE_1; heterodisulfide reductase subunit C2: MCACP_08550, hdrC; F420-non-reducing hydrogenase iron-sulfur subunit: mvhD.
- Acetate <=> Acetyl phosphate. ATP + Acetate <=> ADP + Acetyl phosphate (R00315, EC 2.7.2.1). Catalysed by acetate kinase: ackA_1 (MCACP_09860), ackA_2 (MCACP_25880).
- Acetate <=> Acetyl-CoA. ATP + Acetate + CoA <=> AMP + Diphosphate + Acetyl-CoA (R00235, EC 6.2.1.1). Catalysed by acetyl-CoA synthetase: acsA (MCACP_24360).
- Acetyl-CoA => 5-Methyl-5,6,7,8-tetrahydromethanopterin. Acetyl-CoA + 5,6,7,8-Tetrahydromethanopterin <=> CoA + 5-Methyl-5,6,7,8-tetrahydromethanopterin + CO (R09096). Catalysed by acetyl-CoA decarbonylase/synthase, CODH/ACS complex subunit delta: acsD (MCACP_13720); acetyl-CoA decarbonylase/synthase, CODH/ACS complex subunit gamma: acsC (MCACP_13750).
- (5-Formylfuran-3-yl)methyl phosphate => [5-(Aminomethyl)furan-3-yl]methyl phosphate. (5-Formylfuran-3-yl)methyl phosphate + L-Alanine <=> [5-(Aminomethyl)furan-3-yl]methyl phosphate + Pyruvate (R11038, EC 2.6.1.108). Catalysed by (5-formylfuran-3-yl)methyl phosphate transaminase: aspC (MCACP_00300).
- D-Fructose 1,6-bisphosphate => D-Fructose 6-phosphate. D-Fructose 1,6-bisphosphate + H2O <=> D-Fructose 6-phosphate + Orthophosphate (R00762, EC 3.1.3.11). Catalysed by fructose 1,6-bisphosphate aldolase/phosphatase: fbp.
- Methanol => 2-(Methylthio)ethanesulfonate. Methanol + Coenzyme M <=> 2-(Methylthio)ethanesulfonate + H2O (R09098, EC 2.1.1.90). Catalysed by methanol---5-hydroxybenzimidazolylcobamide Co-methyltransferase: MCACP_22950.
- CO2 <=> CO. CO + H2O + 2 Oxidized ferredoxin <=> CO2 + 2 Reduced ferredoxin + 2 H+ (R07157, EC 1.2.7.4). Catalysed by anaerobic carbon-monoxide dehydrogenase iron sulfur subunit: padI (MCACP_04650), cooF (MCACP_14890), dmsB_7 (MCACP_22500); anaerobic carbon-monoxide dehydrogenase catalytic subunit: acsA (MCACP_13770), cooS1 (MCACP_21770), cooS2_2 (MCACP_22510).
- CO => Acetyl-CoA. Acetyl-CoA + Tetrahydrosarcinapterin <=> CoA + 5-Methyl-H4SPT + CO (R10219). Catalysed by acetyl-CoA decarbonylase/synthase, CODH/ACS complex subunit delta: acsD; acetyl-CoA decarbonylase/synthase, CODH/ACS complex subunit gamma: acsC.
- L-Serine => 5,10-Methylenetetrahydromethanopterin. L-Serine + 5,6,7,8-Tetrahydromethanopterin <=> 5,10-Methylenetetrahydromethanopterin + Glycine + H2O (R09099, EC 2.1.2.1). Catalysed by glycine hydroxymethyltransferase: glyA.
- 2-Phospho-D-glycerate <=> 3-Phospho-D-glycerate (R01518, EC 5.4.2.12). Catalysed by 2,3-bisphosphoglycerate-independent phosphoglycerate mutase: gpmI (MCACP_02800).
- CO2 => Formate. Formate + NADP+ <=> CO2 + NADPH + H+ (R00134, EC 1.17.1.10). Catalysed by formate dehydrogenase (NADP+) alpha subunit: fdhF (MCACP_26250).
- Formate => CO2. Formate + NAD+ <=> H+ + CO2 + NADH (R00519, EC 1.17.1.9). Catalysed by formate dehydrogenase subunit gamma: fdoI (MCACP_04340).
- Formylmethanofuran => Formate. Formylmethanofuran + H2O <=> Formate + Methanofuran (R08060, EC 1.2.7.12). Catalysed by formylmethanofuran dehydrogenase subunit E: MCACP_20430.
- Acetyl-CoA => Pyruvate. 2 Reduced ferredoxin + Acetyl-CoA + CO2 + 2 H+ <=> 2 Oxidized ferredoxin + Pyruvate + CoA (R01196, EC 1.2.7.1). Catalysed by pyruvate ferredoxin oxidoreductase alpha subunit: MCACP_21070, porA (MCACP_26210); pyruvate ferredoxin oxidoreductase beta subunit: MCACP_21060, MCACP_26200; pyruvate ferredoxin oxidoreductase delta subunit: MCACP_21080, MCACP_26220; pyruvate ferredoxin oxidoreductase gamma subunit: padE (MCACP_21090); 2-oxoisovalerate/pyruvate ferredoxin oxidoreductase gamma subunit: porC_2 (MCACP_26190).
- (R)-(Homo)2-citrate => cis-(Homo)2-aconitate. (R)-(Homo)2-citrate <=> cis-(Homo)2-aconitate + H2O (R10392, EC 4.2.1.114). Catalysed by methanogen homoaconitase large subunit: hacA (MCACP_26180).
- cis-(Homo)2-aconitate => (-)-threo-Iso(homo)2-citrate. cis-(Homo)2-aconitate + H2O <=> (-)-threo-Iso(homo)2-citrate (R10393, EC 4.2.1.114). Catalysed by methanogen homoaconitase large subunit: hacA.
- (R)-(Homo)3-citrate => cis-(Homo)3-aconitate. (R)-(Homo)3-citrate <=> cis-(Homo)3-aconitate + H2O (R10395, EC 4.2.1.114). Catalysed by methanogen homoaconitase large subunit: hacA.
- cis-(Homo)3-aconitate => (-)-threo-Iso(homo)3-citrate. cis-(Homo)3-aconitate + H2O <=> (-)-threo-Iso(homo)3-citrate (R10396, EC 4.2.1.114). Catalysed by methanogen homoaconitase large subunit: hacA.
